A KEGG organism pathway
Organism: Aerococcus urinae (Prokaryotes > Bacteria > Bacilli > Aerococcus)
The steps and any description are KEGG's general ones. This genome's genes are matched to them by orthology.
Only part of this genome's gene assignments is listed here.

Genes:
- AWM73_06160: RNA degradosome polyphosphate kinase [K00937; EC 2.7.4.1]
- AWM73_02675: ATP synthase subunit A [K02117; EC 7.1.2.2, 7.2.2.1]
- AWM73_05585: ATP synthase subunit A [K02117; EC 7.1.2.2, 7.2.2.1]
- AWM73_02665: hypothetical protein [K02119]
- AWM73_02660: hypothetical protein [K02121]
- AWM73_02650: hypothetical protein [K02123]
- AWM73_04370: inorganic pyrophosphatase [K15986; EC 3.6.1.1]

This pathway is Oxidative phosphorylation - Aerococcus urinae.
KEGG pathway aun00190
Class: Metabolism > Energy metabolism
